A KEGG organism pathway
Organism: Salinisphaera sp. LB1 (Prokaryotes > Bacteria > other Gammaproteobacteria > Salinisphaera)
Genes are placed on KEGG's reference pathway by orthology. The organism may not use every step.

## Reaction sequence 1
Step 1: Acetyl-CoA + Oxaloacetate <=> Citrate. Citrate + CoA <=> Acetyl-CoA + H2O + Oxaloacetate (R00351, EC 2.3.3.1). Catalysed by citrate synthase: SALB1_0431.
Step 2: Citrate <=> cis-Aconitate. Citrate <=> cis-Aconitate + H2O (R01325, EC 4.2.1.3). Catalysed by aconitate hydratase: SALB1_2217, SALB1_3728, SALB1_3186.
Step 3: cis-Aconitate <=> Isocitrate. Isocitrate <=> cis-Aconitate + H2O (R01900, EC 4.2.1.3). Catalysed by aconitate hydratase: SALB1_2217, SALB1_3728, SALB1_3186.
Step 4: Isocitrate => Glyoxylate. Isocitrate <=> Succinate + Glyoxylate (R00479, EC 4.1.3.1). Catalysed by isocitrate/methylisocitrate lyase: SALB1_1858.
Step 5: Acetyl-CoA + Glyoxylate <=> (S)-Malate. (S)-Malate + CoA <=> Acetyl-CoA + H2O + Glyoxylate (R00472, EC 2.3.3.9). Catalysed by malate synthase: SALB1_0603.
Step 6: (S)-Malate <=> Oxaloacetate. (S)-Malate + NAD+ <=> Oxaloacetate + NADH + H+ (R00342, EC 1.1.1.37). Catalysed by malate dehydrogenase: SALB1_0485.

## Further reactions
- Acetyl-CoA => Acetoacetyl-CoA. 2 Acetyl-CoA <=> CoA + Acetoacetyl-CoA (R00238, EC 2.3.1.9). Catalysed by acetyl-CoA C-acetyltransferase: SALB1_2681, SALB1_1680, SALB1_0880, SALB1_0121.
- Propanoyl-CoA => (S)-Methylmalonyl-CoA. ATP + Propanoyl-CoA + HCO3- <=> ADP + Orthophosphate + (S)-Methylmalonyl-CoA (R01859, EC 6.4.1.3). Catalysed by acetyl-CoA/propionyl-CoA/long-chain acyl-CoA carboxylase, biotin carboxylase, biotin carboxyl carrier protein: SALB1_1111.
- 2-Phosphoglycolate => Glycolate. 2-Phosphoglycolate + H2O <=> Glycolate + Orthophosphate (R01334, EC 3.1.3.18). Catalysed by phosphoglycolate phosphatase: SALB1_2800, SALB1_3686, SALB1_3126.
- Glycolate + Oxygen <=> Glyoxylate + Hydrogen peroxide (R00475, EC 1.1.3.15). Catalysed by glycolate dehydrogenase FAD-linked subunit: SALB1_0572; glycolate dehydrogenase FAD-binding subunit: SALB1_0571; glycolate dehydrogenase iron-sulfur subunit: SALB1_0569.
- Glycine => L-Serine. 5,10-Methylenetetrahydrofolate + Glycine + H2O <=> Tetrahydrofolate + L-Serine (R00945, EC 2.1.2.1). Catalysed by glycine hydroxymethyltransferase: SALB1_3703, SALB1_0918.
- Hydroxypyruvate => D-Glycerate. D-Glycerate + NAD+ <=> Hydroxypyruvate + NADH + H+ (R01388, EC 1.1.1.29, 1.1.1.81). Catalysed by glycerate dehydrogenase: SALB1_0389; glyoxylate/hydroxypyruvate/2-ketogluconate reductase: SALB1_1137.
- Hydroxypyruvate => D-Glycerate. D-Glycerate + NADP+ <=> Hydroxypyruvate + NADPH + H+ (R01392, EC 1.1.1.79, 1.1.1.81). Catalysed by glyoxylate/hydroxypyruvate/2-ketogluconate reductase: SALB1_1137.
- Glycine => Ammonia. Glycine + Tetrahydrofolate + NAD+ <=> 5,10-Methylenetetrahydrofolate + Ammonia + CO2 + NADH + H+ (R01221, EC 1.4.1.27). Catalysed by glycine cleavage system P protein (glycine dehydrogenase) subunit 1: SALB1_3607; glycine cleavage system P protein (glycine dehydrogenase) subunit 2: SALB1_3605; dihydrolipoyl dehydrogenase: SALB1_1356, SALB1_2926; glycine cleavage system T protein (aminomethyltransferase): SALB1_3609; glycine cleavage system H protein: SALB1_3608.
- Formate <=> CO2. Formate + NAD+ <=> H+ + CO2 + NADH (R00519, EC 1.17.1.9). Catalysed by formate dehydrogenase major subunit: SALB1_1719, SALB1_1724; formate dehydrogenase iron-sulfur subunit: SALB1_1718; formate dehydrogenase subunit delta: SALB1_1720; formate dehydrogenase subunit gamma: SALB1_1717.
- Glycolaldehyde <=> Glycolate. Glycolaldehyde + NAD+ + H2O <=> Glycolate + NADH + H+ (R01333, EC 1.2.1.21). Catalysed by lactaldehyde dehydrogenase / glycolaldehyde dehydrogenase: SALB1_2838.
- Glycolate <=> Glyoxylate. Glycolate + NADP+ <=> Glyoxylate + NADPH + H+ (R00465, EC 1.1.1.79). Catalysed by glyoxylate/hydroxypyruvate/2-ketogluconate reductase: SALB1_1137.
- Glycolate => Glyoxylate. Glycolate + Acceptor <=> Glyoxylate + Reduced acceptor (R00476, EC 1.1.99.14). Catalysed by glycolate dehydrogenase FAD-linked subunit: SALB1_0572; glycolate dehydrogenase FAD-binding subunit: SALB1_0571; glycolate dehydrogenase iron-sulfur subunit: SALB1_0569.
- Glycolate <=> Glyoxylate. Glycolate + NAD+ <=> Glyoxylate + NADH + H+ (R00717, EC 1.1.1.29). Catalysed by glycerate dehydrogenase: SALB1_0389.
- L-Glutamate => L-Glutamine. ATP + L-Glutamate + Ammonia <=> ADP + Orthophosphate + L-Glutamine (R00253, EC 6.3.1.2). Catalysed by glutamine synthetase: SALB1_1854, SALB1_1378, SALB1_1439.
- D-Glycerate => 2-Phospho-D-glycerate. D-Glycerate + ATP <=> 2-Phospho-D-glycerate + ADP (R08572, EC 2.7.1.165). Catalysed by glycerate 2-kinase: SALB1_1014.
- Acetate => Acetyl-CoA. ATP + Acetate + CoA <=> AMP + Diphosphate + Acetyl-CoA (R00235, EC 6.2.1.1). Catalysed by acetyl-CoA synthetase: SALB1_0881.
- 4-Hydroxy-2-oxoglutarate <=> Pyruvate + Glyoxylate (R00470, EC 4.1.3.42). Catalysed by 2-dehydro-3-deoxyphosphogluconate aldolase / (4S)-4-hydroxy-2-oxoglutarate aldolase: SALB1_2469.
- N-Formylderivatives => Formate. Formamide + H2O <=> Formate + Ammonia (R00524, EC 3.5.1.49). Catalysed by formamidase: SALB1_3590.
- N-Formylderivatives => Formate. 10-Formyltetrahydrofolate + H2O <=> Formate + Tetrahydrofolate (R00944, EC 3.5.1.10). Catalysed by formyltetrahydrofolate deformylase: SALB1_2643, SALB1_0912, SALB1_1033.
- N-Formylderivatives => Formate. L-Formylkynurenine + H2O <=> Formate + L-Kynurenine (R01959, EC 3.5.1.9). Catalysed by arylformamidase: SALB1_0773.
- meso-Tartaric acid <=> 2-Hydroxy-3-oxosuccinate. meso-Tartaric acid + NAD+ <=> 2-Hydroxy-3-oxosuccinate + NADH + H+ (R02545, EC 1.1.1.93). Catalysed by tartrate dehydrogenase/decarboxylase / D-malate dehydrogenase: SALB1_2612.
- (R,R)-Tartaric acid <=> 2-Hydroxy-3-oxosuccinate. (R,R)-Tartaric acid + NAD+ <=> 2-Hydroxy-3-oxosuccinate + NADH + H+ (R06180, EC 1.1.1.93). Catalysed by tartrate dehydrogenase/decarboxylase / D-malate dehydrogenase: SALB1_2612.

This pathway is Glyoxylate and dicarboxylate metabolism - Salinisphaera sp. LB1.
KEGG pathway saln00630
Class: Metabolism > Carbohydrate metabolism

## Modules complete in this genome
- Glyoxylate cycle (M00012)
- Glycine cleavage system (M00621)
